One subsystem of EMBL GEMs Hyphomicrobium nitrativorans NL23, a genome-scale metabolic model of Hyphomicrobium nitrativorans NL23: 22 reactions and 6 genes.
The model file names no subsystems; reactions are grouped by the subsystem or pathway that their identifiers have in BiGG, VMH, KEGG or MetaCyc, so a group may be only a fragment of its pathway.

- 2-Dehydro-D-gluconate [extracellular space] ⇌ 2-Dehydro-D-gluconate [periplasm]. Ketogluconate transport via diffusion  extracellular to periplasm, no gene assigned.
- 3-Oxoadipate [extracellular space] ⇌ 3-Oxoadipate [periplasm]. 3OXOADPt LPAREN ex RPAREN, no gene assigned.
- 4-Hydroxybenzoate [extracellular space] ⇌ 4-Hydroxybenzoate [periplasm]. 4-Hydroxybenzoate transport (extracellular), encoded by WP_023786884.1.
- Chromate [extracellular space] ⇌ Chromate [periplasm]. Cromate transport via diffusion (extracellular to periplasm), encoded by WP_023786884.1.
- Dodecanoate (n-C12:0) [extracellular space] → Dodecanoate (n-C12:0) [periplasm]. Fatty acid (dodecanoate) transport via facilitated irreversible diffusion (extracellular to periplasm), encoded by WP_023787908.1.
- Fe-enterobactin [extracellular space] + H+ [periplasm] → H+ [cytosol] + Fe-enterobactin [periplasm]. Fe-enterobactin transport via ton system (extracellular), no gene assigned.
- Guanine [extracellular space] ⇌ Guanine [periplasm]. Guanine transport via diffusion (extracellular to periplasm), encoded by WP_023786884.1.
- Hexadecanoate (n-C16:0) [extracellular space] → Hexadecanoate (n-C16:0) [periplasm]. Hexadecanoate transport via facilitated irreversible diffusion (extracellular to periplasm), encoded by WP_023787908.1.
- Hexadecenoate (n-C16:1) [extracellular space] → Hexadecenoate (n-C16:1) [periplasm]. Hexadecenoate transport via facilitated irreversible diffusion (extracellular to periplasm), encoded by WP_023787908.1.
- 4-Hydroxyphenylacetate [extracellular space] ⇌ 4-Hydroxyphenylacetate [periplasm]. 4-hydroxyphenylacetate transport via diffusion (extracellular to periplasm), encoded by WP_023787393.1.
- Isobutyrate [extracellular space] ⇌ Isobutyrate [periplasm]. Isobutyrate transport via diffusion (extracellular to periplasm), encoded by WP_023786884.1.
- KDO(2)-lipid IV(A) [periplasm] → KDO(2)-lipid IV(A) [extracellular space]. KDO(2)-lipid IV A transport via vector (periplasm to extracellular), no gene assigned.
- Octadecanoate (n-C18:0) [extracellular space] → Octadecanoate (n-C18:0) [periplasm]. Octadecanoate transport via facilitated irreversible diffusion (extracellular to periplasm), encoded by WP_023787908.1.
- Octadecenoate (n-C18:1) [extracellular space] → Octadecenoate (n-C18:1) [periplasm]. Octadecenoate (n-C18:1) transport via facilitated irreversible diffusion (extracellular to periplasm), encoded by WP_023787908.1.
- Oxalate [extracellular space] ⇌ Oxalate [periplasm]. Oxalate:Formate antiporter (extracellular to periplasm), encoded by WP_023786884.1.
- Toluene [extracellular space] ⇌ Toluene [periplasm]. Toluene  outer membrane porin transport, encoded by WP_023786884.1.
- Tetradecanoate (n-C14:0) [extracellular space] → Tetradecanoate (n-C14:0) [periplasm]. Tetradecanoate transport via facilitated irreversible diffusion (extracellular to periplasm), encoded by WP_023787908.1.
- Tetradecenoate (n-C14:1) [extracellular space] → Tetradecenoate (n-C14:1) [periplasm]. Tetradecenoate transport via facilitated irreversible diffusion (extracellular to periplasm), encoded by WP_023787908.1.
- Novobiocin [extracellular space] ⇌ Novobiocin [periplasm]. Novobiocin transport via diffusion (extracellular to periplasm), spontaneous (no gene).
- H+ [periplasm] + Novobiocin [periplasm] → H+ [cytosol] + Novobiocin [extracellular space]. Novobiocin transport via TolC system, encoded by WP_023786945.1 and WP_023786946.1 and WP_051388537.1.
- Rifampin [extracellular space] ⇌ Rifampin [periplasm]. Rifampin transport via diffusion (extracellular to periplasm), spontaneous (no gene).
- H+ [periplasm] + Rifampin [periplasm] → H+ [cytosol] + Rifampin [extracellular space]. Rifampin transport via TolC system, encoded by WP_023786945.1 and WP_023786946.1 and WP_051388537.1.

Genes: WP_023786884.1, WP_023787908.1, WP_023787393.1, WP_023786945.1, WP_023786946.1, WP_051388537.1

Subsystem: Transport, Outer Membrane